A pathway in Canis familiaris.

How the pathway is wired (the order is not curated; it follows the arrows of the diagram):
1. C4orf54 (C32H4orf54) is linked to unknown function
2. viral RNA stimulates TLR9
3. viral RNA stimulates TLR8
4. IBTK -| BTK (PMID 11577348)
5. BTK => BTK
6. BTK stimulates NFKB1 (PMID 17932028)
7. BTK => BTK (stimulated by TLR9, TLR8; PMID 17932028)
8. COX4I2 drives transcription or translation of COX4I2 (inhibited by PSD2 (CXXC5); stimulated by RBPJ, CHCHD2; PMID 23303788)
9. EBNA2 stimulates RBPJ (PMID 8016657, 9874765)
10. RBPJ binds NOTCH1 (PMID 10637481)
11. L-tyrosyl-[protein] => O-phospho-L-tyrosyl-[protein] (catalysed by BTK)
12. 2'-deoxyguanosine => 2'-deoxyguanosine0 5'-monophosphate(2−) (catalysed by DGUOK; Rhea 19201)
13. 2'-deoxyadenosine => 2'-deoxyadenosine 5'-monophosphate(2−) (catalysed by DGUOK; Rhea 23452)
14. GTF2I => GTF2I (catalysed by BTK; PMID 9012831)
15. BEND6 -| RBPJ (PMID 23571214)
16. Estradiol binds ESR1
17. ESR1 stimulates SP1
18. SP1 stimulates KCNN3
19. ARHGAP31 stimulates MAPK3 (PMID 16519628)
20. ARHGAP31 stimulates MAPK1 (PMID 16519628)
21. ARHGAP31 stimulates CDC42 (LOC403934) (PMID 16519628)
22. ARHGAP31 stimulates RAC1 (PMID 16519628)
23. DOCK6 stimulates CDC42 (LOC403934) (PMID 17196961)
24. DOCK6 stimulates RAC1 (PMID 17196961)
25. SBDS (LOC119864225):EFL1 complex binds 60S ribosomal subunit (PMID 17475909)
26. Ca²⁺ is required for KCNN3
27. K⁺ -> K⁺ (catalysed by KCNN3)
28. DLL4 stimulates NOTCH4 (PMID 11134954, 20616313)
29. DLL4 stimulates NOTCH1 (PMID 20616313)
30. EIF6 binds 60S ribosomal subunit (cleaved by SBDS (LOC119864225):EFL1 complex; PMID 21536732)
31. EOGT stimulates NOTCH1 (PMID 33515675)
32. EOGT is linked to SHCBP1 (PMID 33515675)
33. SHCBP1 stimulates NOTCH1 (PMID 33515675)
34. L-serine residue => 3-O-(N-acetyl-β-D-glucosaminyl)-L-seryl-[protein] (catalysed by EOGT; PMID 23671640)
35. L-threonine residue => O-(N-acetyl-β-D-glucosaminyl)-L-threonine residue (catalysed by EOGT; PMID 23671640)
36. UDP-N-acetyl-α-D-glucosamine => UDP (catalysed by EOGT; PMID 23671640)
37. CYBC1 is required for CYBA (PMID 30361506)
38. CYBC1 is required for CYBB (PMID 30361506)
39. CYBA binds NOX3 (PMID 15824103)

Members (37): CYBB, NOTCH4, DLL4, NOTCH1, BTK, SHCBP1, RBPJ, MAPK1, CHCHD2, DOCK6, ESR1, CXXC5, COX4I2, EIF6, NFKB1, LOC403934, NOX3, ARHGAP31, TLR9, SP1, EOGT, KCNN3, BEND6, C32H4orf54, GTF2I, TLR8, LOC119864225, DGUOK, MAPK3, IBTK, CYBC1, NCF1, NCF2, NCF4, EFL1, CYBA, RAC1

Compounds: L-threonine residue, viral RNA, O-phospho-L-tyrosyl-[protein], 2'-deoxyguanosine, UDP, L-tyrosyl-[protein], O-(N-acetyl-β-D-glucosaminyl)-L-threonine residue, 3-O-(N-acetyl-β-D-glucosaminyl)-L-seryl-[protein], K⁺, Estradiol, 2'-deoxyguanosine0 5'-monophosphate(2−), L-serine residue, 2'-deoxyadenosine 5'-monophosphate(2−), UDP-N-acetyl-α-D-glucosamine, 2'-deoxyadenosine, Ca²⁺

Pathway name: Genetic causes of porto-sinusoidal vascular disease
Organism: Canis familiaris. WikiPathways WP5269.
This pathway was inferred from Homo sapiens pathway WP5269.gpml (WP5269_r140231) with a 95.0% conversion rate.
Classified as: disease pathway; X-linked agammaglobulinemia; chronic granulomatous disease; Adams-Oliver syndrome; portal hypertension

Porto sinusoidal vascular disease (PSVD), or formerly known as idiopathic portal vein hypertension (INCPH), is a condition with often unclear origin. There are currently three genes directly linked to this condition: C4orf54, a protein with unknown function, DGUOK, a desoxyguanosine kinase involved in purine metabolism, and KCNN3, a potassium channel regulated i.a. via estradiol. 
Additionally, some genetic syndromes show increased portal vein hypertension as one of their symptoms/phenotypes. These syndromes are X-linked agammaglobulinemia, Adams-Oliver syndrome, chronic granulomatous disease and Shwachmann syndrome.
X-linked agammaglobulinemia (XLA) is caused by mutations in BTK. BTK is involved in signal transduction from virus single stranded RNA recognition by toll like receptors (TLR8 and TLR9) to NFKB1 mediated gene expression as response. 
Adams-Oliver Syndrome can be caused by mutations in RBPJ, ARHGAP31, DOCK6, DLL4, EOGT and NOTCH1. Most of these genes are involved in the Notch pathway but there is also a link via RAC1 to the phagocyte NADPH oxidase complex (ComplexPortal). 
Mutations in some proteins of this complex (CYBA, NCF1, NCF2 or NCF4), or their chaperones (CYBC1) can cause chronic granulomatous disease.  Shwachmann syndrome is caused by mutations in SBDS or EFL1 which are both part of the pre-60S ribosomal subunit and are responsible for cleaving off the EIF6 protein for maturation to 60S ribosomal subunit.

Diagram labels: causative gene; 2. Genetic syndromes where portal vein hypertension is observed as phenotype; 1. Genes directly associated with PSVD/INCPH: - C4orf54 - DGUOK - KCNN3; X-linked agammaglobulinemia (XLA); Adams-Oliver syndrome; interaction in T-cells; cytoplasm; Shwachmann syndrome; translocation; Chronic granulomatous disease
Notes on components:
- 60S ribosomal subunit: Complex Portal ID
Literature for components:
- DLL4: PMID 15832360
- NOTCH1: PMID 15832360
- BTK: PMID 24741616
- RBPJ: PMID 15832360
- DOCK6: PMID 15832360
- ARHGAP31: PMID 15832360
- EOGT: PMID 15832360
- KCNN3: PMID 26658685
- C4orf54 (C32H4orf54): PMID 28792652
- DGUOK: PMID 26874653
- CYBC1: PMID 18439425
- RCC1L (NCF1): PMID 18439425
- NCF2: PMID 18439425
- NCF4: PMID 18439425
- CYBA: PMID 18439425
References:
- Liu W et al. (2001) Direct inhibition of Bruton's tyrosine kinase by IBtk, a Btk-binding protein. Nat Immunol. PMID 11577348
- Arnadottir GA et al. (2018) A homozygous loss-of-function mutation leading to CYBC1 deficiency causes chronic granulomatous disease. Nat Commun. PMID 30361506
- Koot BG et al. (2016) A de novo mutation in KCNN3 associated with autosomal dominant idiopathic non-cirrhotic portal hypertension. J Hepatol. PMID 26658685
- Hsieh JJ et al. (1999) CIR, a corepressor linking the DNA binding factor CBF1 to the histone deacetylase complex. Proc Natl Acad Sci U S A. PMID 9874765
- Miyamoto Y et al. (2007) Dock6, a Dock-C subfamily guanine nucleotide exchanger, has the dual specificity for Rac1 and Cdc42 and regulates neurite outgrowth. Exp Cell Res. PMID 17196961
- Pulvirenti F et al. (2014) Idiopathic non cirrhotic portal hypertension and spleno-portal axis abnormalities in patients with severe primary antibody deficiencies. J Immunol Res. PMID 24741616
- Yang C et al. (2021) SHCBP1 interacting with EOGT enhances O-GlcNAcylation of NOTCH1 and promotes the development of pancreatic cancer. Genomics. PMID 33515675
- Finch AJ et al. (2011) Uncoupling of GTP hydrolysis from eIF6 release on the ribosome causes Shwachman-Diamond syndrome. Genes Dev. PMID 21536732
- Dai Q et al. (2013) BEND6 is a nuclear antagonist of Notch signaling during self-renewal of neural stem cells. Development. PMID 23571214
- Aras S et al. (2013) Oxygen-dependent expression of cytochrome c oxidase subunit 4-2 gene expression is mediated by transcription factors RBPJ, CXXC5 and CHCHD2. Nucleic Acids Res. PMID 23303788
- Feld JJ et al. (2008) Hepatic involvement and portal hypertension predict mortality in chronic granulomatous disease. Gastroenterology. PMID 18439425
- Ganapathi KA et al. (2007) The human Shwachman-Diamond syndrome protein, SBDS, associates with ribosomal RNA. Blood. PMID 17475909
- Vilarinho S et al. (2016) Recurrent recessive mutation in deoxyguanosine kinase causes idiopathic noncirrhotic portal hypertension. Hepatology. PMID 26874653
- Yang W et al. (1997) BAP-135, a target for Bruton's tyrosine kinase in response to B cell receptor engagement. Proc Natl Acad Sci U S A. PMID 9012831
- Sith Siramolpiwat et al. (2016) Idiopathic non-cirrhotic portal hypertension Journal of Rare Diseases Research and Treatment. DOI 10.29245/2572-9411/2016/3.1038
- Girard M et al. (2005) Adams-Oliver syndrome and hepatoportal sclerosis: occasional association or common mechanism? Am J Med Genet A. PMID 15832360
- Henkel T et al. (1994) Mediation of Epstein-Barr virus EBNA2 transactivation by recombination signal-binding protein J kappa. Science. PMID 8016657
- Yoneya T et al. (2001) Molecular cloning of delta-4, a new mouse and human Notch ligand. J Biochem. PMID 11134954
- Müller R et al. (2013) The EGF repeat-specific O-GlcNAc-transferase Eogt interacts with notch signaling and pyrimidine metabolism pathways in Drosophila. PLoS One. PMID 23671640
- Doyle SL et al. (2007) Signaling by Toll-like receptors 8 and 9 requires Bruton's tyrosine kinase. J Biol Chem. PMID 17932028
- Brütsch R et al. (2010) Integrin cytoplasmic domain-associated protein-1 attenuates sprouting angiogenesis. Circ Res. PMID 20616313
- Besmond C et al. (2018) Mutations in the novel gene FOPV are associated with familial autosomal dominant and non-familial obliterative portal venopathy. Liver Int. PMID 28792652
- Tcherkezian J et al. (2006) The human orthologue of CdGAP is a phosphoprotein and a GTPase-activating protein for Cdc42 and Rac1 but not RhoA. Biol Cell. PMID 16519628
- Ueno N et al. (2005) The NADPH oxidase Nox3 constitutively produces superoxide in a p22phox-dependent manner: its regulation by oxidase organizers and activators. J Biol Chem. PMID 15824103
- García-Márquez A et al. (2015) Defective Guanine Nucleotide Exchange in the Elongation Factor-like 1 (EFL1) GTPase by Mutations in the Shwachman-Diamond Syndrome Protein. J Biol Chem. PMID 25991726
- Callahan J et al. (2000) Intracellular forms of human NOTCH1 interact at distinctly different levels with RBP-jkappa in human B and T cells. Leukemia. PMID 10637481